Polyketide sugar unit biosynthesis - Pseudomonas rhodesiae
KEGG pathway prx00523
Organism: Pseudomonas rhodesiae (Prokaryotes > Bacteria > other Gammaproteobacteria > Pseudomonas)
The steps and any description are KEGG's general ones. This genome's genes are matched to them by orthology.
Class: Metabolism > Metabolism of terpenoids and polyketides

dTDP-L-Rha biosynthesis, Glc-1P => dTDP-L-Rha (module M00793, complete in this genome)
1. D-Glucose 1-phosphate => dTDP-glucose. dTTP + D-Glucose 1-phosphate <=> Diphosphate + dTDP-glucose (R02328, EC 2.7.7.24). Catalysed by glucose-1-phosphate thymidylyltransferase: rfbA (HRH33_02320).
2. dTDP-glucose => dTDP-4-oxo-6-deoxy-D-glucose. dTDP-glucose <=> dTDP-4-oxo-6-deoxy-D-glucose + H2O (R06513, EC 4.2.1.46). Catalysed by dTDP-glucose 4,6-dehydratase: rfbB (HRH33_02325).
3. dTDP-4-oxo-6-deoxy-D-glucose <=> dTDP-4-dehydro-beta-L-rhamnose (R06514, EC 5.1.3.13). Catalysed by dTDP-4-dehydrorhamnose 3,5-epimerase: rfbC (HRH33_02315).
4. dTDP-4-dehydro-beta-L-rhamnose => dTDP-L-rhamnose. dTDP-L-rhamnose + NADP+ <=> dTDP-4-dehydro-beta-L-rhamnose + NADPH + H+ (R02777, EC 1.1.1.133). Catalysed by dTDP-4-dehydrorhamnose reductase: HRH33_23940, rfbD (HRH33_02310).

Modules complete in this genome
  dTDP-L-Rha biosynthesis, Glc-1P => dTDP-L-Rha (M00793)
